Ethanolamine degradation in Neobacillus mesonae

Class: Amine and polyamine degradation. Proteins placed by automatic annotation (unreviewed entries).

Member: ethanolamine ammonia-lyase (EC 4.3.1.7). Genes: eutB (CHR53_16770, A0A3Q9QTE6), eutC (CHR53_16805, A0A3Q9QW52), eutC (CHR53_16765, A0A3T0I039), eutB (CHR53_16810, A0A3T0I0G4)
  ethanolamine = acetaldehyde + NH4(+) [RHEA:15313]
